lactose degradation III

Organism: Yersinia pestis CO92
Source: YPES214092Cyc 21.5 (computationally predicted pathway/genome database)

Identifier: BGALACT-PWY
Synonyms: lactose degradation 3
Pathway class: Lactose Degradation
Evidence: computational

Steps:
1. H2O + α-lactose => β-D-galactose + β-D-glucose (EC 3.2.1.23; BETAGALACTOSID-RXN)
   enzyme: beta-galactosidase, encoded by bgaB (YPO0852)
   enzyme: beta-D-galactosidase, encoded by lacZ (YPO1654)

Genes (2): YPO_RS05190, YPO_RS09260
